Organism: Pseudonocardia autotrophica. Proteins placed by automatic annotation (unreviewed entries).

Member: ethanolamine ammonia-lyase (EC 4.3.1.7). Genes: eutC (BG845_02253, A0A1Y2N0C8), eutB (BG845_02254, A0A1Y2N0E3)
  ethanolamine = acetaldehyde + NH4(+) [RHEA:15313]

Pathway: ethanolamine degradation (amine and polyamine degradation) in Pseudonocardia autotrophica.
